Polypeptide chain elongation in Pseudooceanicola marinus

Class: Protein biosynthesis. Proteins placed by automatic annotation (unreviewed entries).

Other members. Genes: efp (PSM7751_01548, A0A1X6Z096)
